# CFAP20DC
Organism: Homo sapiens
Evidence: text mining, prediction, high-throughput screens or automatic expansion of pathway diagrams; not curated as such by hand
Identifier: Q6ZVT6
Protein name: Protein CFAP20DC

Text-mined or predicted regulation:
Transcription factors without a cited paper, each regulates transcription of CFAP20DC: CEBPA, CTCF, E2F1, E2F4, ESR1, ETS1, FOS, FOXA1, GATA2, GATA3, HNF4A, MITF, RUNX1, STAT1, TFAP2C, TP53 [PAZAR, DoRothEA confidence D]